# Chlorocyclohexane and chlorobenzene degradation - Jeotgalicoccus sp. ATCC 8456
KEGG pathway jea00361
Organism: Jeotgalicoccus sp. ATCC 8456 (Prokaryotes > Bacteria > Bacilli > Jeotgalicoccus)
Genes are placed on KEGG's reference pathway by orthology. The organism may not use every step.
Class: Metabolism > Xenobiotics biodegradation and metabolism

Reactions:
* Chloroacetic acid => Glycolate. Chloroacetic acid + H2O <=> Glycolate + Hydrochloric acid (R05287, EC 3.8.1.2). Catalysed by 2-haloacid dehalogenase: JEM45_06210.
* 4-Chlorocatechol => 5-Chloro-2-hydroxymuconic semialdehyde. 4-Chlorocatechol + Oxygen <=> 5-Chloro-2-hydroxymuconic semialdehyde (R05406, EC 1.13.11.2). Catalysed by catechol 2,3-dioxygenase: JEM45_00455.
